# Solyc02g089190.1 targets

Organism: Solanum lycopersicum
Source: PlantRegMap
Method: promoter scan with the factor's binding motif, no further support

Genes with the motif in their promoter (297):
ABI3, AOC, ARF24, BR1, Cel3, F3H, IAA19, LUG2, MAPK14, Prg1, sbt4b, Solyc00g007140.1, Solyc00g007150.2, Solyc00g011310.1, Solyc00g071180.2, Solyc00g166190.1, Solyc00g222460.1, Solyc01g005250.2, Solyc01g006850.1, Solyc01g008330.2, Solyc01g011390.2, Solyc01g016830.1, Solyc01g017740.1, Solyc01g020360.1, Solyc01g020370.1,
Solyc01g034130.1, Solyc01g058100.2, Solyc01g060220.1, Solyc01g060240.2, Solyc01g065550.2, Solyc01g066270.2, Solyc01g066300.1, Solyc01g067300.2, Solyc01g067400.2, Solyc01g068630.2, Solyc01g080340.2, Solyc01g080970.2, Solyc01g088500.2, Solyc01g088790.2, Solyc01g088830.2, Solyc01g090230.2, Solyc01g091440.2, Solyc01g094110.2, Solyc01g094290.2, Solyc01g096450.2, Solyc01g096600.2, Solyc01g097060.2, Solyc01g103830.1, Solyc01g105230.2, Solyc01g107090.2,
Solyc01g109690.1, Solyc01g111530.2, Solyc01g111590.2, Solyc01g112350.2, Solyc02g020890.2, Solyc02g021040.1, Solyc02g024070.2, Solyc02g032910.1, Solyc02g049120.1, Solyc02g061740.1, Solyc02g067320.1, Solyc02g071450.2, Solyc02g072300.2, Solyc02g074590.2, Solyc02g078510.2, Solyc02g079710.2, Solyc02g079800.1, Solyc02g080590.2, Solyc02g081980.2, Solyc02g082190.2, Solyc02g082200.2, Solyc02g082630.2, Solyc02g082650.2, Solyc02g083800.2, Solyc02g088530.1,
Solyc02g088670.1, Solyc02g091540.2, Solyc02g092010.2, Solyc02g092380.2, Solyc02g092700.2, Solyc03g005730.2, Solyc03g019690.1, Solyc03g033370.2, Solyc03g044360.1, Solyc03g052970.1, Solyc03g053010.2, Solyc03g058330.2, Solyc03g062900.2, Solyc03g063820.1, Solyc03g071740.1, Solyc03g080160.2, Solyc03g083740.1, Solyc03g093310.2, Solyc03g096190.1, Solyc03g098750.2, Solyc03g111860.1, Solyc03g114590.2, Solyc03g118270.1, Solyc03g118920.2, Solyc03g119360.2,
Solyc03g121170.2, Solyc03g123410.1, Solyc04g005530.2, Solyc04g005540.2, Solyc04g008900.2, Solyc04g014370.2, Solyc04g048940.1, Solyc04g049900.1, Solyc04g051080.1, Solyc04g054360.1, Solyc04g058120.1, Solyc04g063390.2, Solyc04g064480.2, Solyc04g064590.1, Solyc04g071020.1, Solyc04g072650.1, Solyc04g076930.1, Solyc04g077670.2, Solyc04g079010.1, Solyc04g082080.1, Solyc04g082420.2, Solyc05g005320.1, Solyc05g006310.1, Solyc05g007000.2, Solyc05g007150.2,
Solyc05g007550.1, Solyc05g007720.1, Solyc05g009040.2, Solyc05g010100.2, Solyc05g010110.1, Solyc05g012180.2, Solyc05g012550.2, Solyc05g012860.1, Solyc05g013810.2, Solyc05g013990.2, Solyc05g014980.2, Solyc05g024390.1, Solyc05g026310.2, Solyc05g039990.2, Solyc05g051340.1, Solyc05g052840.1, Solyc05g053040.2, Solyc05g055100.1, Solyc06g007250.2, Solyc06g009120.2, Solyc06g011540.2, Solyc06g011590.1, Solyc06g016800.1, Solyc06g035960.2, Solyc06g048820.1,
Solyc06g050180.1, Solyc06g050320.2, Solyc06g051720.2, Solyc06g059870.1, Solyc06g060090.2, Solyc06g060680.1, Solyc06g065100.2, Solyc06g065260.2, Solyc06g065620.1, Solyc06g068390.1, Solyc06g069510.2, Solyc06g072550.2, Solyc06g073970.1, Solyc06g074800.1, Solyc06g076700.1, Solyc06g082410.1, Solyc06g083040.2, Solyc06g083440.2, Solyc07g005060.2, Solyc07g005360.2, Solyc07g005550.2, Solyc07g005850.1, Solyc07g008170.2, Solyc07g008510.1, Solyc07g008570.2,
Solyc07g016220.2, Solyc07g017600.2, Solyc07g017730.2, Solyc07g022790.2, Solyc07g039560.1, Solyc07g043010.1, Solyc07g043400.1, Solyc07g043660.2, Solyc07g048030.2, Solyc07g052930.2, Solyc07g053670.2, Solyc07g062000.1, Solyc07g062020.1, Solyc07g064220.1, Solyc07g064740.2, Solyc08g006570.2, Solyc08g006990.1, Solyc08g008630.2, Solyc08g023510.1, Solyc08g028730.1, Solyc08g029230.2, Solyc08g042140.2, Solyc08g068080.2, Solyc08g068670.2, Solyc08g068800.2,
Solyc08g075840.2, Solyc08g077830.1, Solyc08g078250.2, Solyc08g078350.1, Solyc08g080000.2, Solyc08g081260.1, Solyc08g081780.1, Solyc09g005180.2, Solyc09g007220.1, Solyc09g008550.2, Solyc09g013150.2, Solyc09g014580.2, Solyc09g020160.1, Solyc09g042590.1, Solyc09g060060.1, Solyc09g065140.1, Solyc09g065590.2, Solyc09g065780.2, Solyc09g066180.1, Solyc09g075400.2, Solyc09g082050.2, Solyc09g082260.1, Solyc09g082650.2, Solyc09g083020.1, Solyc09g089490.2,
Solyc09g089510.2, Solyc09g092070.2, Solyc09g092400.1, Solyc09g092490.2, Solyc09g098050.2, Solyc09g098510.2, Solyc10g006660.2, Solyc10g007050.2, Solyc10g007560.1, Solyc10g007740.2, Solyc10g009270.2, Solyc10g017580.2, Solyc10g018170.1, Solyc10g038050.1, Solyc10g044510.1, Solyc10g045100.1, Solyc10g047790.1, Solyc10g049340.1, Solyc10g050050.1, Solyc10g050920.1, Solyc10g050930.1, Solyc10g051010.1, Solyc10g054380.1, Solyc10g076860.1, Solyc10g079360.1,
Solyc10g080240.1, Solyc10g080250.1, Solyc10g080810.1, Solyc10g083920.1, Solyc10g086740.1, Solyc11g005320.1, Solyc11g011080.1, Solyc11g011310.1, Solyc11g011790.1, Solyc11g012060.1, Solyc11g017110.1, Solyc11g020470.1, Solyc11g032200.1, Solyc11g045040.1, Solyc11g051000.1, Solyc11g056280.1, Solyc11g064790.1, Solyc11g068390.1, Solyc11g070000.1, Solyc11g070140.1, Solyc11g071200.1, Solyc12g005150.1, Solyc12g006130.1, Solyc12g006360.1, Solyc12g006820.1,
Solyc12g009340.1, Solyc12g013800.1, Solyc12g015940.1, Solyc12g017850.1, Solyc12g026420.1, Solyc12g032950.1, Solyc12g035250.1, Solyc12g038490.1, Solyc12g038540.1, Solyc12g049400.1, Solyc12g055840.1, Solyc12g055920.1, Solyc12g056600.2, Solyc12g057060.1, Solyc12g089050.1, Solyc12g089100.1, Solyc12g094580.1, SSR2, TPS36, UBC11, VGT2, YABBY5b
